A KEGG organism pathway
Organism: Pseudomonas aeruginosa SCV20265 (Prokaryotes > Bacteria > other Gammaproteobacteria > Pseudomonas)
Genes are placed on KEGG's reference pathway by orthology. The organism may not use every step.

Reaction sequence 1:
1) Oxaloacetate + Propanoyl-CoA <=> 2-Methylcitrate. 2-Methylcitrate + CoA <=> Propanoyl-CoA + Oxaloacetate + H2O (R00931, EC 2.3.3.5). Catalysed by 2-methylcitrate synthase: SCV20265_4728.
2) 2-Methylcitrate => 2-Methyl-trans-aconitate. 2-Methylcitrate <=> 2-Methyl-trans-aconitate + H2O (R11263, EC 4.2.1.117). Catalysed by 2-methylcitrate dehydratase (2-methyl-trans-aconitate forming): SCV20265_4729.
3) 2-Methyl-trans-aconitate <=> (Z)-But-2-ene-1,2,3-tricarboxylate (R11264, EC 5.3.3.-). Catalysed by 2-methylaconitate isomerase: SCV20265_4730.
  Alternative to steps 2-3: 2-Methylcitrate => (Z)-But-2-ene-1,2,3-tricarboxylate. 2-Methylcitrate <=> (Z)-But-2-ene-1,2,3-tricarboxylate + H2O (R04424, EC 4.2.1.79). Catalysed by 2-methylcitrate dehydratase: SCV20265_4731.
4) (Z)-But-2-ene-1,2,3-tricarboxylate <=> (2S,3R)-3-Hydroxybutane-1,2,3-tricarboxylate. (2S,3R)-3-Hydroxybutane-1,2,3-tricarboxylate <=> (Z)-But-2-ene-1,2,3-tricarboxylate + H2O (R04425, EC 4.2.1.99). Catalysed by aconitate hydratase 2 / 2-methylisocitrate dehydratase: SCV20265_3620; aconitate hydratase A / 2-methylisocitrate dehydratase: SCV20265_3853.
5) (2S,3R)-3-Hydroxybutane-1,2,3-tricarboxylate <=> Succinate. (2S,3R)-3-Hydroxybutane-1,2,3-tricarboxylate <=> Pyruvate + Succinate (R00409, EC 4.1.3.30). Catalysed by isocitrate/methylisocitrate lyase: SCV20265_2619; methylisocitrate lyase: SCV20265_4727.
6) Succinate => Fumarate. Quinone + Succinate <=> Hydroquinone + Fumarate (R02164, EC 1.3.5.1). Catalysed by succinate dehydrogenase flavoprotein subunit: SCV20265_3829; succinate dehydrogenase iron-sulfur subunit: SCV20265_3828; succinate dehydrogenase cytochrome b subunit: SCV20265_3831; succinate dehydrogenase membrane anchor subunit: SCV20265_3830.
7) Fumarate => (S)-Malate. (S)-Malate <=> Fumarate + H2O (R01082, EC 4.2.1.2). Catalysed by fumarate hydratase, class I: SCV20265_4906; fumarate hydratase, class II: SCV20265_4674, SCV20265_5097.
8) (S)-Malate => Oxaloacetate. (S)-Malate + Quinone <=> Oxaloacetate + Hydroquinone (R00361, EC 1.1.5.4). Catalysed by malate dehydrogenase (quinone): SCV20265_1592, SCV20265_5278.

Further reactions:
  Propanoyl-CoA <=> Propenoyl-CoA. Electron-transferring flavoprotein + Propanoyl-CoA <=> Reduced electron-transferring flavoprotein + Propenoyl-CoA (R04432, EC 1.3.8.1). Catalysed by butyryl-CoA dehydrogenase: SCV20265_2706.
  Propenoyl-CoA <=> 3-Hydroxypropionyl-CoA. 3-Hydroxypropionyl-CoA <=> Propenoyl-CoA + H2O (R03045, EC 4.2.1.17). Catalysed by enoyl-CoA hydratase: SCV20265_1467, SCV20265_3783; 3-hydroxyacyl-CoA dehydrogenase / enoyl-CoA hydratase / 3-hydroxybutyryl-CoA epimerase: SCV20265_3673; 3-hydroxyacyl-CoA dehydrogenase / enoyl-CoA hydratase / 3-hydroxybutyryl-CoA epimerase / enoyl-CoA isomerase: SCV20265_2034.
  3-Oxopropanoate => Acetyl-CoA. 3-Oxopropanoate + CoA + NAD+ <=> Acetyl-CoA + CO2 + NADH + H+ (R00705, EC 1.2.1.18, 1.2.1.27). Catalysed by malonate-semialdehyde dehydrogenase (acetylating) / methylmalonate-semialdehyde dehydrogenase: SCV20265_0133, SCV20265_1491, SCV20265_4780.
  3-Oxopropanoate => Acetyl-CoA. 3-Oxopropanoate + CoA + NADP+ <=> Acetyl-CoA + CO2 + NADPH + H+ (R00706, EC 1.2.1.18). Catalysed by malonate-semialdehyde dehydrogenase (acetylating) / methylmalonate-semialdehyde dehydrogenase: SCV20265_0133, SCV20265_1491, SCV20265_4780.
  Propanoyl-CoA <=> Propionyladenylate. Propionyladenylate + CoA <=> AMP + Propanoyl-CoA (R00926, EC 6.2.1.1, 6.2.1.17). Catalysed by acetyl-CoA synthetase: SCV20265_2703, SCV20265_4637, SCV20265_5387; propionyl-CoA synthetase: SCV20265_1493.
  Propionyladenylate <=> Propanoate. ATP + Propanoate <=> Diphosphate + Propionyladenylate (R01354, EC 6.2.1.1, 6.2.1.17). Catalysed by acetyl-CoA synthetase: SCV20265_2703, SCV20265_4637, SCV20265_5387; propionyl-CoA synthetase: SCV20265_1493.
  Propanoate <=> Propanoyl-CoA. ATP + Propanoate + CoA <=> ADP + Orthophosphate + Propanoyl-CoA (R00920, EC 6.2.1.13). Catalysed by acetate---CoA ligase (ADP-forming): SCV20265_4424.
  Propanoyl phosphate <=> Propanoyl-CoA. Propanoyl-CoA + Orthophosphate <=> Propanoyl phosphate + CoA (R00921, EC 2.3.1.8). Catalysed by phosphate acetyltransferase: SCV20265_4694.
  Thiamin diphosphate + 2-Oxobutanoate => 2-(alpha-Hydroxypropyl)thiamine diphosphate. 2-Oxobutanoate + Thiamin diphosphate <=> 2-(alpha-Hydroxypropyl)thiamine diphosphate + CO2 (R10996, EC 1.2.4.4). Catalysed by 2-oxoisovalerate dehydrogenase E1 component subunit alpha: SCV20265_1627, SCV20265_3080; 2-oxoisovalerate dehydrogenase E1 component subunit beta: SCV20265_1628, SCV20265_3079.
  2-(alpha-Hydroxypropyl)thiamine diphosphate + Enzyme N6-(lipoyl)lysine <=> Enzyme N6-(S-propyldihydrolipoyl)lysine + Thiamin diphosphate (R10997, EC 1.2.4.4). Catalysed by 2-oxoisovalerate dehydrogenase E1 component subunit alpha: SCV20265_1627, SCV20265_3080; 2-oxoisovalerate dehydrogenase E1 component subunit beta: SCV20265_1628, SCV20265_3079.
  Enzyme N6-(S-propyldihydrolipoyl)lysine => Enzyme N6-(dihydrolipoyl)lysine + Propanoyl-CoA. Propanoyl-CoA + Enzyme N6-(dihydrolipoyl)lysine <=> CoA + Enzyme N6-(S-propyldihydrolipoyl)lysine (R10998, EC 2.3.1.168). Catalysed by 2-oxoisovalerate dehydrogenase E2 component (dihydrolipoyl transacylase): SCV20265_1629, SCV20265_3078.
  Enzyme N6-(dihydrolipoyl)lysine => Enzyme N6-(lipoyl)lysine. Enzyme N6-(dihydrolipoyl)lysine + NAD+ <=> Enzyme N6-(lipoyl)lysine + NADH + H+ (R07618, EC 1.8.1.4). Catalysed by dihydrolipoyl dehydrogenase: SCV20265_3077, SCV20265_3825, SCV20265_5487.
  Propanoate <=> Propanoyl phosphate. ATP + Propanoate <=> ADP + Propanoyl phosphate (R01353, EC 2.7.2.1). Catalysed by acetate kinase: SCV20265_4693.
  Propenoyl-CoA => Propanoyl-CoA. Propanoyl-CoA + NADP+ <=> Propenoyl-CoA + NADPH + H+ (R00919, EC 1.3.1.-). Catalysed by acrylyl-CoA reductase (NADPH): SCV20265_3570.
  3-Oxopropanoate <=> beta-Alanine. L-Alanine + 3-Oxopropanoate <=> Pyruvate + beta-Alanine (R00907, EC 2.6.1.18). Catalysed by beta-alanine--pyruvate transaminase: SCV20265_0135, SCV20265_6039.
  Acetyl-CoA => Malonyl-CoA. ATP + Acetyl-CoA + HCO3- <=> ADP + Orthophosphate + Malonyl-CoA (R00742, EC 6.4.1.2). Catalysed by acetyl-CoA carboxylase, biotin carboxylase subunit: SCV20265_0518, SCV20265_5507; acetyl-CoA carboxylase carboxyl transferase subunit alpha: SCV20265_1416; acetyl-CoA carboxylase carboxyl transferase subunit beta: SCV20265_1936; acetyl-CoA carboxylase biotin carboxyl carrier protein: SCV20265_0517, SCV20265_5506.
  (S)-Methylmalonate semialdehyde => Propanoyl-CoA. (S)-Methylmalonate semialdehyde + CoA + NAD+ <=> Propanoyl-CoA + CO2 + NADH + H+ (R00935, EC 1.2.1.27). Catalysed by malonate-semialdehyde dehydrogenase (acetylating) / methylmalonate-semialdehyde dehydrogenase: SCV20265_0133, SCV20265_1491, SCV20265_4780.
  Succinate <=> Succinyl-CoA. ATP + Succinate + CoA <=> ADP + Orthophosphate + Succinyl-CoA (R00405, EC 6.2.1.5). Catalysed by succinyl-CoA synthetase alpha subunit: SCV20265_3823; succinyl-CoA synthetase beta subunit: SCV20265_3824.

Compounds on the reference map, across all species:
Acetyl-CoA; Oxaloacetate; Succinate; Thiamin diphosphate; Malonyl-CoA; Succinyl-CoA; beta-Alanine; Propanoyl-CoA; 2-Oxobutanoate; Glycerone phosphate; Propanoate; (S)-Lactate; 3-Oxopropanoate; (S)-Lactaldehyde; Propanal; Acrylic acid; Methylglyoxal; Propane-1,2-diol; (S)-Methylmalonyl-CoA; Propynoate; Lactoyl-CoA; Propenoyl-CoA; 3-Hydroxypropanoate; (R)-Methylmalonyl-CoA; Methylmalonate; 2-Methylcitrate; beta-Alanyl-CoA; Propanoyl phosphate; (Z)-But-2-ene-1,2,3-tricarboxylate; (2S,3R)-3-Hydroxybutane-1,2,3-tricarboxylate; Hydroxyacetone; 3-Hydroxypropionyl-CoA; Propane-1-ol; Propionyladenylate; 2-Hydroxybutanoic acid; 3-Oxopropionyl-CoA; (S)-Methylmalonate semialdehyde; Enzyme N6-(lipoyl)lysine; Enzyme N6-(dihydrolipoyl)lysine; 2-(alpha-Hydroxypropyl)thiamine diphosphate; Enzyme N6-(S-propyldihydrolipoyl)lysine; 2-Methyl-trans-aconitate

This pathway is Propanoate metabolism - Pseudomonas aeruginosa SCV20265.
KEGG pathway paes00640
Class: Metabolism > Carbohydrate metabolism

Modules complete in this genome:
  Methylcitrate cycle (M00982)

Related pathways:
  Glycolysis / Gluconeogenesis; Citrate cycle (TCA cycle); Glycine, serine and threonine metabolism; Cysteine and methionine metabolism; Valine, leucine and isoleucine degradation; beta-Alanine metabolism; Pyruvate metabolism; C5-Branched dibasic acid metabolism; Pantothenate and CoA biosynthesis
